Riboflavin metabolism in Faecalicatena orotica (metagenomic species pangenome msp_1948)
Subsystem of Gut microbiome atlas model msp_1948, a genome-scale metabolic model of Faecalicatena orotica (metagenomic species pangenome msp_1948). It holds 4 reactions.
The model file names no subsystems; reactions are grouped by the subsystem or pathway that their identifiers have in BiGG, VMH, KEGG or MetaCyc, so a group may be only a fragment of its pathway.

1. pyrimidine phosphatase, EC 3.1.3.-
   H2O + 5-Amino-6--5-phosphoribitylaminouracil → Phosphate + H+ + 4--1-D-Ribitylamino-5-aminouracil  (cytosol)

2. ATP:FMN adenylyltransferase, EC 2.7.7.2
   ATP + FMN → PPi + FAD  (cytosol)

3. Riboflavin-5-phosphate phosphohydrolase (acid optimum), EC 3.1.3.2
   H2O + FMN → Phosphate + H+ + Riboflavin  (cytosol)

4. ATP:riboflavin 5'-phosphotransferase, EC 2.7.1.26
   ATP + Riboflavin → ADP + FMN  (cytosol)